Organism: Glycine max
Source: MapMan bin assignment (MapMan store resource 533)

Genes assigned to this bin (5):
- glyma.03g057200
- LOC100788953 (thiamine thiazole synthase 2, chloroplastic)
- LOC100794288 (thiamine thiazole synthase 2, chloroplastic)
- SC-03 (thiamin biosynthetic enzyme)
- SC-04 (thiamin biosynthetic enzyme)

MapMan bin: Coenzyme metabolism > thiamine pyrophosphate biosynthesis > thiazole moiety > thiazole synthase (Thi1)
Identifier: 7.2.2.1
Parent bin: Coenzyme metabolism > thiamine pyrophosphate biosynthesis > thiazole moiety
